Betaine biosynthesis via choline pathway in Aythya fuligula

Class: Amine and polyamine biosynthesis. Proteins placed by automatic annotation (unreviewed entries).

Sub-pathway: betaine aldehyde from choline (cytochrome c reductase route)
Step 1 of 1: choline dehydrogenase (EC 1.1.99.1). Genes: CHDH (A0A6J3DJL1)
  choline + A = betaine aldehyde + AH2 [RHEA:17433]
